4-amino-2-methyl-5-diphosphomethylpyrimidine biosynthesis

Organism: Zea mays CML228
Source: MaizeGDB_E2P2_CML228 E2P2 pathway table (computationally predicted pathway/genome database)

Identifier: PWY-6890
Synonyms: HMP-PP biosynthesis
Pathway class: 4-amino-2-methyl-5-diphosphomethylpyrimidine biosynthesis
Linked pathways: 5-amino-1-(5-phospho-β-D-ribosyl)imidazole -> 5-Aminoimidazole Ribonucleotide Biosynthesis; 4-amino-2-methyl-5-(diphosphooxymethyl)pyrimidine -> thiamine diphosphate biosynthesis I (E. coli); 5-amino-1-(5-phospho-β-D-ribosyl)imidazole -> 5-aminoimidazole ribonucleotide biosynthesis I -> 5-aminoimidazole ribonucleotide biosynthesis II; 4-amino-2-methyl-5-(diphosphooxymethyl)pyrimidine -> thiamine diphosphate biosynthesis I (E. coli)
Evidence in the reference record: experimental

Summary (from the reference record of this pathway):
General Background Thiamin diphosphate, also known as vitamin B1, is known to play a fundamental role in energy metabolism. It is an essential cofactor for a variety of enzymes such as transketolase, pyruvate dehydrogenase, pyruvate decarboxylase, and α-ketoglutarate dehydrogenase [PMID 15326535]. Its discovery followed from the original early research on the anti-beriberi factor found in rice bran. Beriberi, a neurological disease, was particularly prevalent in Asia, where the refining of rice resulted in the removal of the thiamin-containing husk. Thiamin is synthesized de novo by microorganisms, plants and some lower eukaryotes (e.g. Plasmodium), but not by higher eukaryotes, which must obtain it through their diet. Thiamin biosynthesis is composed of the separate formation of the pyrimidine and thiazole moieties, which are subsequently coupled to form thiamine phosphate (see for example thiamine diphosphate biosynthesis II (Bacillus)). About This Pathway This pathway describes the synthesis of the pyrimidine moiety of thiamin. Starting with 5-amino-1-(5-phospho-β-D-ribosyl)imidazole, an intermdiate in purine biosynthesis, two enzymatic steps, catalyzed by ThiC and ThiD, produce 4-amino-2-methyl-5-(diphosphomethyl)pyrimidine. The first reaction is one of the most complicated rearrangement reactions known. The ThiC enzyme belongs to the radical SAM family, all members of which utilize S-adenosyl-L-methionine (SAM) to generate an 5'-deoxyadenosyl radical that in turn serves as an oxidant for a wide variety of enzymatic reactions [PMID 18953358]. The first stage of catalysis is the reduction of SAM to produce L-methionine and a 5-deoxyadenosyl radical, which is generated at the active site. The radical reacts directly with the substrate to catalyze a complex rearrangement reaction that includes two iterative hydrogen atom abstractions (which necessitates the regeneration of the radical following the first abstraction). C1' and C3' of the substrate, which are not inorporated into the product, are converted to formate and carbon monoxide, respectively [PMID 20886485]. The second enzyme, ThiD, is a simple kinase. It is a bifunctional enzyme, and can also phosphorylate 4-amino-2-methyl-5-pyrimidinemethanol, as a part of a thiamin salvage pathway (see thiamine salvage II) [PMID 14973012].

Steps:
1. S-adenosyl-L-methionine + 5-amino-1-(5-phospho-β-D-ribosyl)imidazole => 4-amino-2-methyl-5-(phosphooxymethyl)pyrimidine + 5'-deoxyadenosine + L-methionine + formate + carbon monoxide + 3 H+ (EC 4.1.99.17; PYRIMSYN1-RXN)
   enzyme: phosphomethylpyrimidine synthase, encoded by Zm00022ab052660
2. 4-amino-2-methyl-5-(phosphooxymethyl)pyrimidine + ATP => 4-amino-2-methyl-5-(diphosphooxymethyl)pyrimidine + ADP (EC 2.7.4.7; PYRIMSYN3-RXN)
   no enzyme is linked to this step in the database

Genes (1): Zm00022ab052660
